One subsystem of AGORA2 Shigella sonnei FDAARGOS 128, a genome-scale metabolic model of Shigella sonnei FDAARGOS 128, version 2.01: 10 reactions and 10 genes.

- D-Galactonate → 2-Dehydro-3-deoxy-D-galactonate + H2O in the cytosol. galactonate dehydratase (EC 4.2.1.6), encoded by Shigella_sonnei_FDAARGOS_128__.RAST.CDS.4850 or Shigella_sonnei_FDAARGOS_128__.RAST.CDS.4851.
- 2-Dehydro-3-deoxy-D-galactonate + ATP → 2-Dehydro-3-deoxy-D-galactonate 6-phosphate + ADP + H+ in the cytosol. 2-dehydro-3-deoxygalactonokinase (EC 2.7.1.58), encoded by Shigella_sonnei_FDAARGOS_128__.RAST.CDS.4848.
- 2-Dehydro-3-deoxy-D-galactonate 6-phosphate ⇌ Glyceraldehyde 3-phosphate + Pyruvate in the cytosol. 2-dehydro-3-deoxy-6-phosphogalactonate aldolase (EC 4.1.2.21), encoded by Shigella_sonnei_FDAARGOS_128__.RAST.CDS.4849.
- Galactitol 1-phosphate + NAD+ ⇌ H+ + NADH + D-Tagatose 6-phosphate in the cytosol. Galactitol-1-phosphate dehydrogenase (EC 1.1.1.251), encoded by Shigella_sonnei_FDAARGOS_128__.RAST.CDS.1414.
- H2O + Lactose → D-Galactose + D-glucose in the cytosol. b-galactosidase (EC 3.2.1.23), encoded by Shigella_sonnei_FDAARGOS_128__.RAST.CDS.3539.
- ATP + D-Galactose → ADP + D-galactopyranose 1-phosphate + H+ in the cytosol. Galactokinase (EC 2.7.1.6), encoded by Shigella_sonnei_FDAARGOS_128__.RAST.CDS.3120.
- D-galactopyranose 1-phosphate + H+ + UTP ⇌ Diphosphate + UDP-D-galactose(2-) in the cytosol. Galactose-1-Phosphate Uridylyltransferase (EC 2.7.7.10, 2.7.7.64), encoded by Shigella_sonnei_FDAARGOS_128__.RAST.CDS.3119.
- UDPglucose ⇌ UDP-D-galactose(2-) in the cytosol. UDPglucose 4-Epimerase (EC 5.1.3.2), encoded by Shigella_sonnei_FDAARGOS_128__.RAST.CDS.3118.
- D-galactopyranose 1-phosphate + UDPglucose ⇌ D-Glucose 1-phosphate + UDP-D-galactose(2-) in the cytosol. UDPglucose-Hexose-1-Phosphate Uridylyltransferase (EC 2.7.7.12), no gene assigned.
- D-Glucose 1-phosphate + H+ + UTP ⇌ Diphosphate + UDPglucose in the cytosol. UTP-Glucose-1-Phosphate Uridylyltransferase (EC 2.7.7.9), encoded by Shigella_sonnei_FDAARGOS_128__.RAST.CDS.1622.

Genes: Shigella_sonnei_FDAARGOS_128__.RAST.CDS.4848, Shigella_sonnei_FDAARGOS_128__.RAST.CDS.4849, Shigella_sonnei_FDAARGOS_128__.RAST.CDS.4850, Shigella_sonnei_FDAARGOS_128__.RAST.CDS.4851, Shigella_sonnei_FDAARGOS_128__.RAST.CDS.3120, Shigella_sonnei_FDAARGOS_128__.RAST.CDS.3119, Shigella_sonnei_FDAARGOS_128__.RAST.CDS.1622, Shigella_sonnei_FDAARGOS_128__.RAST.CDS.1414, Shigella_sonnei_FDAARGOS_128__.RAST.CDS.3539, Shigella_sonnei_FDAARGOS_128__.RAST.CDS.3118

Subsystem: Galactose metabolism